# Nicotinate and nicotinamide metabolism - Pradoshia sp. D12
KEGG pathway prd00760
Organism: Pradoshia sp. D12 (Prokaryotes > Bacteria > Bacilli > Pradoshia)
The steps and any description are KEGG's general ones. This genome's genes are matched to them by orthology.
Class: Metabolism > Metabolism of cofactors and vitamins

[Reactions]
* Nicotinate D-ribonucleotide <=> Deamino-NAD+. ATP + Nicotinate D-ribonucleotide <=> Diphosphate + Deamino-NAD+ (R03005, EC 2.7.7.1, 2.7.7.18). Catalysed by nicotinate-nucleotide adenylyltransferase: F7984_13985; HTH-type transcriptional regulator, transcriptional repressor of NAD biosynthesis genes: F7984_05580.
* Deamino-NAD+ => NAD+. ATP + Deamino-NAD+ + Ammonia <=> AMP + Diphosphate + NAD+ (R00189, EC 6.3.1.5). Catalysed by NAD+ synthase: nadE (F7984_02870).
* Succinate semialdehyde => Succinate. Succinate semialdehyde + NAD+ + H2O <=> Succinate + NADH + H+ (R00713, EC 1.2.1.16). Catalysed by succinate-semialdehyde dehydrogenase / glutarate-semialdehyde dehydrogenase: F7984_16100.
* Succinate semialdehyde => Succinate. Succinate semialdehyde + NADP+ + H2O <=> Succinate + NADPH + H+ (R00714, EC 1.2.1.16, 1.2.1.79). Catalysed by succinate-semialdehyde dehydrogenase / glutarate-semialdehyde dehydrogenase: F7984_16100.
* Nicotinate D-ribonucleotide <=> Nicotinate. Nicotinate D-ribonucleotide + Diphosphate + ADP + Orthophosphate <=> Nicotinate + 5-Phospho-alpha-D-ribose 1-diphosphate + ATP + H2O + H+ (R01724, EC 6.3.4.21). Catalysed by nicotinate phosphoribosyltransferase: F7984_12970.
* Nicotinate D-ribonucleotide => Nicotinate D-ribonucleoside. Nicotinate D-ribonucleotide + H2O <=> Nicotinate D-ribonucleoside + Orthophosphate (R03346, EC 3.1.3.5). Catalysed by 2',3'-cyclic-nucleotide 2'-phosphodiesterase / 3'-nucleotidase / 5'-nucleotidase: F7984_18625.
* Nicotinate D-ribonucleoside <=> Nicotinate. Nicotinate D-ribonucleoside + Orthophosphate <=> Nicotinate + alpha-D-Ribose 1-phosphate + H+ (R02295, EC 2.4.2.1). Catalysed by purine-nucleoside phosphorylase: F7984_11850; purine-nucleoside phosphorylase: deoD (F7984_10850).
* Nicotinamide D-ribonucleotide <=> NAD+. ATP + Nicotinamide D-ribonucleotide <=> Diphosphate + NAD+ (R00137, EC 2.7.7.1, 2.7.7.18). Catalysed by nicotinate-nucleotide adenylyltransferase: F7984_13985; HTH-type transcriptional regulator, transcriptional repressor of NAD biosynthesis genes: F7984_05580.
* NAD+ => NADP+. ATP + NAD+ <=> ADP + NADP+ (R00104, EC 2.7.1.23). Catalysed by NAD+ kinase: F7984_04985, F7984_15315.
* NAD+ => Nicotinamide. NAD+ + Histone N6-acetyl-L-lysine + H2O <=> Nicotinamide + Histone-L-lysine + O-Acetyl-ADP-ribose + H+ (R10633, EC 2.3.1.286). Catalysed by NAD-dependent protein deacetylase/lipoamidase: F7984_05565.
* NAD+ => Nicotinamide. NAD+ + Protein N6-acetyl-L-lysine + H2O <=> Nicotinamide + Protein lysine + O-Acetyl-ADP-ribose + H+ (R10634, EC 2.3.1.286). Catalysed by NAD-dependent protein deacetylase/lipoamidase: F7984_05565.
* Nicotinamide D-ribonucleotide => Nicotinamide-beta-riboside. Nicotinamide D-ribonucleotide + H2O <=> Nicotinamide-beta-riboside + Orthophosphate (R02323, EC 3.1.3.5). Catalysed by 2',3'-cyclic-nucleotide 2'-phosphodiesterase / 3'-nucleotidase / 5'-nucleotidase: F7984_18625.
* Nicotinamide-beta-riboside <=> Nicotinamide. Nicotinamide-beta-riboside + Orthophosphate <=> Nicotinamide + alpha-D-Ribose 1-phosphate (R02294, EC 2.4.2.1). Catalysed by purine-nucleoside phosphorylase: F7984_11850; purine-nucleoside phosphorylase: deoD.
* Nicotinamide-beta-riboside => Nicotinamide D-ribonucleotide. ATP + Nicotinamide-beta-riboside <=> ADP + Nicotinamide D-ribonucleotide (R02324, EC 2.7.1.22). Catalysed by HTH-type transcriptional regulator, transcriptional repressor of NAD biosynthesis genes: F7984_05580.
